# External stimuli response > symbiont > symbiosis signalling pathway > LysM receptor kinase (NFR5/NFP)

Organism: Zea mays
Source: MapMan bin assignment (PLAZA 5.0)

Genes assigned to this bin (2):
- LOC103633076 (serine/threonine receptor-like kinase NFP)
- LOC103639404 (serine/threonine receptor-like kinase NFP)

Identifier: 26.10.1.2
Parent bin: External stimuli response > symbiont > symbiosis signalling pathway
